One subsystem of EMBL GEMs Phormidesmis priestleyi ULC007, a genome-scale metabolic model of Phormidesmis priestleyi ULC007: 5 reactions and 4 genes.
The model file names no subsystems; reactions are grouped by the subsystem or pathway that their identifiers have in BiGG, VMH, KEGG or MetaCyc, so a group may be only a fragment of its pathway.

1. Carboxyspermidine dehydrogenase, EC 1.5.1.43
   L-Aspartate 4-semialdehyde + H+ + NADPH + Putrescine -> H2O + NADP+ + Carboxyspermidine  (cytosol)
   Genes: WP_073074936.1

2. Carboxynorspermidine decarboxylase, EC 4.1.1.96
   H+ + Carboxyspermidine -> CO2 + Spermidine  (cytosol)

3. PUTA3, EC 1.2.1.88
   L-Glutamate 5-semialdehyde + H2O + NAD+ -> L-Glutamate + 2 H+ + NADH  (cytosol)
   Genes: WP_073074646.1

4. Ornithine transacetylase, EC 2.3.1.35
   N2-Acetyl-L-ornithine + L-Glutamate <-> N-Acetyl-L-glutamate + Ornithine  (cytosol)
   Genes: WP_073072043.1 or WP_073074078.1

5. Phosphoserine:homoserine phosphotransferase
   L-Homoserine + O-Phospho-L-serine -> O-Phospho-L-homoserine + L-Serine  (cytosol)

Subsystem: Amino Acid Metabolism